RNA processing > RNA homeostasis > Exon Junction complex (EJC) > core components
Chenopodium quinoa, MapMan bin assignment (MapMan store resource 546)

Identifier: 16.4.5.1
Parent bin: RNA processing > RNA homeostasis > Exon Junction complex (EJC)
Child terms with annotated genes: RNA processing > RNA homeostasis > Exon Junction complex (EJC) > core components > helicase component eIF4A3 (1); RNA processing > RNA homeostasis > Exon Junction complex (EJC) > core components > component Magoh (2); RNA processing > RNA homeostasis > Exon Junction complex (EJC) > core components > component Y14 (2); RNA processing > RNA homeostasis > Exon Junction complex (EJC) > core components > component CASC3 (2)

RNA processing > RNA homeostasis > Exon Junction complex (EJC) > core components > helicase component eIF4A3 (1):
- aur62031275-ra

RNA processing > RNA homeostasis > Exon Junction complex (EJC) > core components > component Magoh (2):
aur62014174-ra, aur62039531-ra

RNA processing > RNA homeostasis > Exon Junction complex (EJC) > core components > component Y14 (2):
- aur62000152-ra
- aur62039863-ra

RNA processing > RNA homeostasis > Exon Junction complex (EJC) > core components > component CASC3 (2):
aur62011620-ra, aur62016435-ra
